Protein lipoylation via endogenous pathway in Dulcicalothrix desertica PCC 7102

Class: Protein modification. Proteins placed by automatic annotation (unreviewed entries).

Sub-pathway: protein N(6)-(lipoyl)lysine from octanoyl-[acyl-carrier-protein]
Step 1 of 2: lipoyl(octanoyl) transferase (EC 2.3.1.181). Genes: lipB (DSM106972_090890, A0A433UN05)
  octanoyl-[ACP] + L-lysyl-[protein] = N(6)-octanoyl-L-lysyl-[protein] + holo-[ACP] + H(+) [RHEA:17665]
Step 2 of 2: lipoyl synthase (EC 2.8.1.8). Genes: lipA1 (DSM106972_002190, A0A3S1CUL1), lipA2 (DSM106972_011250, A0A433VSY9)
  [[Fe-S] cluster scaffold protein carrying a second [4Fe-4S](2+) cluster] + N(6)-octanoyl-L-lysyl-[protein] + 2 oxidized [2Fe-2S]-[ferredoxin] + 2 S-adenosyl-L-methionine + 4 H(+) = [[Fe-S] cluster scaffold protein] + N(6)-[(R)-dihydrolipoyl]-L-lysyl-[protein] + 4 Fe(3+) + 2 hydrogen sulfide + 2 5'-deoxyadenosine + 2 L-methionine + 2 reduced [2Fe-2S]-[ferredoxin] [RHEA:16585]
